One subsystem of ecModel_batch (Yeast-Species-GEMs, ec_Zygosaccharomyces_rouxii_GEM), a genome-scale metabolic model of Zygosaccharomyces rouxii: 43 reactions and 21 genes.

reaction | equation | compartment | EC | gene rule | PMID
galactokinase | ATP + D-galactose → ADP + alpha-D-galactose 1-phosphate + H+ | cytoplasm | 2.7.1.6 | ZYRO0A04136g [C5DPK7_ZYGRC] | -
galactose-1-phosphate uridylyltransferase (No1) | alpha-D-galactose 1-phosphate + H+ + UTP + 2.8144e-07 prot_C5DPK9 → diphosphate + UDP-D-galactose | cytoplasm | - | C5DPK9_ZYGRC | -
UDPglucose 4-epimerase (reversible) | UDP-D-galactose → UDP-D-glucose | cytoplasm | 5.1.3.2, 5.1.3.3 | C5DPK8_ZYGRC | -
UDPglucose 4-epimerase | UDP-D-glucose → UDP-D-galactose | cytoplasm | 5.1.3.2, 5.1.3.3 | C5DPK8_ZYGRC | -
UDPglucose--hexose-1-phosphate uridylyltransferase (reversible) (No1) | D-glucose 1-phosphate + UDP-D-galactose + 2.8144e-07 prot_C5DPK9 → alpha-D-galactose 1-phosphate + UDP-D-glucose | cytoplasm | - | C5DPK9_ZYGRC | -
UDPglucose--hexose-1-phosphate uridylyltransferase (No1) | alpha-D-galactose 1-phosphate + UDP-D-glucose + 2.8144e-07 prot_C5DPK9 → D-glucose 1-phosphate + UDP-D-galactose | cytoplasm | - | C5DPK9_ZYGRC | -
phosphoglucomutase (reversible) | D-glucose 1-phosphate → D-glucose 6-phosphate | cytoplasm | 5.4.2.2 | C5DZ94_ZYGRC | -
phosphoglucomutase | D-glucose 6-phosphate → D-glucose 1-phosphate | cytoplasm | 5.4.2.2 | C5DZ94_ZYGRC | -
UTP-glucose-1-phosphate uridylyltransferase (No1) | D-glucose 1-phosphate + H+ + UTP + 6.9444e-06 prot_C5E4G0 → diphosphate + UDP-D-glucose | cytoplasm | - | ZYRO0E05654g [C5E4G0_ZYGRC] | -
UTP-glucose-1-phosphate uridylyltransferase (reversible) (No1) | diphosphate + UDP-D-glucose + 4.3745e-05 prot_C5E4G0 → D-glucose 1-phosphate + H+ + UTP | cytoplasm | - | ZYRO0E05654g [C5E4G0_ZYGRC] | -
UDP-N-acetylglucosamine diphosphorylase | H+ + N-acetyl-alpha-D-glucosamine 1-phosphate + UTP → diphosphate + UDP-N-acetyl-alpha-D-glucosamine | cytoplasm | 2.7.7.23 | C5DPZ8_ZYGRC | -
UDP-N-acetylglucosamine diphosphorylase (reversible) | diphosphate + UDP-N-acetyl-alpha-D-glucosamine → H+ + N-acetyl-alpha-D-glucosamine 1-phosphate + UTP | cytoplasm | 2.7.7.23 | C5DPZ8_ZYGRC | -
phosphoacetylglucosamine mutase (reversible) (No1) | N-acetyl-alpha-D-glucosamine 1-phosphate + 9.4482e-05 prot_C5DWY0 → N-acetyl-D-glucosamine 6-phosphate | cytoplasm | - | C5DWY0_ZYGRC | -
phosphoacetylglucosamine mutase (No1) | N-acetyl-D-glucosamine 6-phosphate + 9.4482e-05 prot_C5DWY0 → N-acetyl-alpha-D-glucosamine 1-phosphate | cytoplasm | - | C5DWY0_ZYGRC | -
N-acetylglucosamine-6-phosphate synthase (reversible) (No1) | CoA + H+ + N-acetyl-D-glucosamine 6-phosphate + 7.3099e-06 prot_C5DXB0 → acetyl-CoA + alpha-D-glucosamine 6-phosphate | cytoplasm | - | C5DXB0_ZYGRC | -
N-acetylglucosamine-6-phosphate synthase (No1) | acetyl-CoA + alpha-D-glucosamine 6-phosphate + 7.3099e-06 prot_C5DXB0 → CoA + H+ + N-acetyl-D-glucosamine 6-phosphate | cytoplasm | - | C5DXB0_ZYGRC | -
phosphoglucosamine mutase (reversible) (No1) | alpha-D-glucosamine 6-phosphate + 9.4482e-05 prot_C5DWY0 → alpha-D-glucosamine 1-phosphate | cytoplasm | - | C5DWY0_ZYGRC | -
phosphoglucosamine mutase (No1) | alpha-D-glucosamine 1-phosphate + 9.4482e-05 prot_C5DWY0 → alpha-D-glucosamine 6-phosphate | cytoplasm | - | C5DWY0_ZYGRC | -
chitin synthase (arm) | UDP-N-acetyl-alpha-D-glucosamine → pmet_r_0272 | cytoplasm | - | C5DPK3_ZYGRC or C5DPK1_ZYGRC or C5DTN7_ZYGRC | -
chitin synthase (No1) | pmet_r_0272 + 6.8477e-07 prot_C5DPK3 → chitin + H+ + UDP | cytoplasm | - | C5DPK3_ZYGRC | -
chitin deacetylase | chitin [cytoplasm] + H2O [cytoplasm] → acetate [cytoplasm] + chitosan [cell envelope] + H+ [cytoplasm] | several | 3.5.1.41 | C5DQI2_ZYGRC | -
chitin synthase (No2) | pmet_r_0272 + 6.8477e-07 prot_C5DPK1 → chitin + H+ + UDP | cytoplasm | - | C5DPK1_ZYGRC | -
chitin synthase (No3) | pmet_r_0272 + 6.8477e-07 prot_C5DTN7 → chitin + H+ + UDP | cytoplasm | - | C5DTN7_ZYGRC | -
glucose-6-phosphate isomerase (No1) | D-glucose 6-phosphate + 2.7778e-07 prot_C5DP01 → D-fructose 6-phosphate | cytoplasm | - | C5DP01_ZYGRC | -
glutamine-fructose-6-phosphate transaminase | D-fructose 6-phosphate + L-glutamine → alpha-D-glucosamine 6-phosphate + L-glutamate | cytoplasm | 2.6.1.16 | ZYRO0G03322g [C5DZC9_ZYGRC] | -
glucose-6-phosphate isomerase (reversible) (No1) | D-fructose 6-phosphate + 4.2735e-07 prot_C5DP01 → D-glucose 6-phosphate | cytoplasm | - | C5DP01_ZYGRC | -
mannose-6-phosphate isomerase (reversible) (No1) | D-fructose 6-phosphate + 1.9701e-06 prot_C5DVU6 → D-mannose 6-phosphate | cytoplasm | - | C5DVU6_ZYGRC | -
mannose-6-phosphate isomerase (No1) | D-mannose 6-phosphate + 1.3889e-05 prot_C5DVU6 → D-fructose 6-phosphate | cytoplasm | - | C5DVU6_ZYGRC | -
phosphomannomutase (reversible) (No1) | D-mannose 6-phosphate + 2.775e-05 prot_C5DX58 → D-mannose 1-phosphate | cytoplasm | - | C5DX58_ZYGRC | -
mannose-1-phosphate guanylyltransferase | D-mannose 1-phosphate + GTP + H+ → diphosphate + GDP-alpha-D-mannose | cytoplasm | 2.7.7.13 | C5DRB6_ZYGRC | -
phosphomannomutase (No1) | D-mannose 1-phosphate + 6.3131e-05 prot_C5DX58 → D-mannose 6-phosphate | cytoplasm | - | C5DX58_ZYGRC | -
hexokinase (D-fructose:ATP) (arm) | ATP + D-fructose → pmet_r_0533 | cytoplasm | - | C5DS77_ZYGRC or C5E4Z1_ZYGRC | -
hexokinase (D-fructose:ATP) (No1) | pmet_r_0533 + 4.9781e-06 prot_C5DS77 → ADP + D-fructose 6-phosphate + H+ | cytoplasm | - | C5DS77_ZYGRC | -
hexokinase (D-fructose:ATP) (No2) | pmet_r_0533 + 4.9781e-06 prot_C5E4Z1 → ADP + D-fructose 6-phosphate + H+ | cytoplasm | - | C5E4Z1_ZYGRC | -
hexokinase (D-glucose:ATP) (arm) | ATP + D-glucose → pmet_r_0534 | cytoplasm | - | C5DS77_ZYGRC or ZYRO0F17864g [C5DZ34_ZYGRC] or C5E4Z1_ZYGRC | -
hexokinase (D-glucose:ATP) (No1) | 4.9781e-06 prot_C5DS77 + pmet_r_0534 → ADP + D-glucose 6-phosphate + H+ | cytoplasm | - | C5DS77_ZYGRC | -
hexokinase (D-glucose:ATP) (No2) | pmet_r_0534 + 4.9781e-06 prot_C5DZ34 → ADP + D-glucose 6-phosphate + H+ | cytoplasm | - | ZYRO0F17864g [C5DZ34_ZYGRC] | -
hexokinase (D-glucose:ATP) (No3) | 4.9781e-06 prot_C5E4Z1 + pmet_r_0534 → ADP + D-glucose 6-phosphate + H+ | cytoplasm | - | C5E4Z1_ZYGRC | -
hexokinase (D-mannose:ATP) (arm) | ATP + D-mannose → pmet_r_0535 | cytoplasm | - | C5DS77_ZYGRC or C5E4Z1_ZYGRC | -
hexokinase (D-mannose:ATP) (No1) | 4.9781e-06 prot_C5DS77 + pmet_r_0535 → ADP + D-mannose 6-phosphate + H+ | cytoplasm | - | C5DS77_ZYGRC | -
hexokinase (D-mannose:ATP) (No2) | 4.9781e-06 prot_C5E4Z1 + pmet_r_0535 → ADP + D-mannose 6-phosphate + H+ | cytoplasm | - | C5E4Z1_ZYGRC | -
phosphopentomutase | alpha-D-ribose 1-phosphate(2-) → ribose-5-phosphate | cytoplasm | 5.4.2.2, 5.4.2.7 | C5DZ94_ZYGRC or ZYRO0G14212g [C5E0N3_ZYGRC] | -
phosphopentomutase (reversible) | ribose-5-phosphate → alpha-D-ribose 1-phosphate(2-) | cytoplasm | 5.4.2.2, 5.4.2.7 | C5DZ94_ZYGRC or ZYRO0G14212g [C5E0N3_ZYGRC] | -

Genes: C5DQI2_ZYGRC, ZYRO0A04136g, ZYRO0G03322g, C5DRB6_ZYGRC, C5DZ94_ZYGRC, ZYRO0G14212g, C5DPZ8_ZYGRC, C5DPK8_ZYGRC, C5DPK3_ZYGRC, C5DPK1_ZYGRC, C5DTN7_ZYGRC, C5DPK9_ZYGRC, C5DP01_ZYGRC, C5DS77_ZYGRC, C5E4Z1_ZYGRC, ZYRO0F17864g, C5DVU6_ZYGRC, C5DXB0_ZYGRC, C5DWY0_ZYGRC, C5DX58_ZYGRC, ZYRO0E05654g

Subsystem: Amino sugar and nucleotide sugar metabolism